MapMan bin: Lipid metabolism > phytosterol biosynthesis > phytosterol C4-demethylation complex > methylsterol monooxygenase component SMO1
Species: Lactuca sativa
Database: MapMan bin assignment (PLAZA 5.0)
Identifier: 5.5.2.1
Parent bin: Lipid metabolism > phytosterol biosynthesis > phytosterol C4-demethylation complex

Genes assigned to this bin (1):
- Lsat_1_v5_gn_6_9700
